MapMan bin: Solute transport > carrier-mediated transport > MFS superfamily > OCT family > nicotinate transporter (NiaP)
Species: Cucumis sativus L.
Database: MapMan bin assignment (PLAZA 5.0)
Identifier: 24.2.2.3.1
Parent bin: Solute transport > carrier-mediated transport > MFS superfamily > OCT family

Genes assigned to this bin (1):
- CsaV3_3G018060
